Organism: Paraplanobispora takensis. Proteins placed by automatic annotation (unreviewed entries).

Sub-pathway: UDP from UMP (UMPK route)
Step 1 of 1: UMP kinase (EC 2.7.4.22). Genes: pyrH (Pta02_31050, A0A8J3SV51)
  UMP + ATP = UDP + ADP [RHEA:24400]

Sub-pathway: CTP from UDP
Step 2 of 2: CTP synthase (glutamine hydrolyzing) (EC 6.3.4.2). Genes: Pta02_68900 (A0A8J3WZK9)
  UTP + L-glutamine + ATP + H2O = CTP + L-glutamate + ADP + phosphate + 2 H(+) [RHEA:26426]
Step 2 of 2: CTP synthase (glutamine hydrolyzing) (EC 6.3.4.2). Genes: pyrG (Pta02_45430, A0A8J3T1Z8)
  UTP + L-glutamine + ATP + H2O = CTP + L-glutamate + ADP + phosphate + 2 H(+) [RHEA:26426]
  UTP + NH4(+) + ATP = CTP + ADP + phosphate + 2 H(+) [RHEA:16597]
  L-glutamine + H2O = L-glutamate + NH4(+) [RHEA:15889]

Pathway: CTP biosynthesis via de novo pathway (pyrimidine metabolism) in Paraplanobispora takensis.
